MapMan bin: Protein modification > phosphorylation > protein kinase (ULK)
Species: Spirodela polyrhiza
Database: MapMan bin assignment (PLAZA 5.0)
Identifier: 18.4.17
Parent bin: Protein modification > phosphorylation

Genes assigned to this bin (3):
- Spipo23G0025900
- Spipo3G0042600
- Spipo6G0074600
